CDP-diacylglycerol biosynthesis in Nocardioides soli

Class: Phospholipid metabolism. Proteins placed by automatic annotation (unreviewed entries).

Sub-pathway: CDP-diacylglycerol from sn-glycerol 3-phosphate
Step 3 of 3: phosphatidate cytidylyltransferase (EC 2.7.7.41). Genes: FHU40_000326 (A0A7W4VRM8)
  a 1,2-diacyl-sn-glycero-3-phosphate + CTP + H(+) = a CDP-1,2-diacyl-sn-glycerol + diphosphate [RHEA:16229]
